Lelliottia_amnigena_S20_bc20_testmultiplegenomes (TheMEMOLab/SalmonMicrobialGenomeAtlas_SMGA): Nitrogen metabolism
Organism: Lelliottia amnigena
6 reactions and 39 genes.
The model file names no subsystems; reactions are grouped by the subsystem or pathway that their identifiers have in BiGG, VMH, KEGG or MetaCyc, so a group may be only a fragment of its pathway.

reaction | equation | compartment | EC | gene rule | PMID
carbonate hydro lyase carbon dioxide forming | H+ + Bicarbonate <-> H2O + CO2 | cytosol | 4.2.1.1 | (Lelliottia_amnigena_S20_bc20__testmultiplegenomes.RAST.CDS.5072 or Lelliottia_amnigena_S20_bc20__testmultiplegenomes.RAST.CDS.6852 or Lelliottia_amnigena_S20_bc20__testmultiplegenomes.RAST.CDS.5071) or Lelliottia_amnigena_S20_bc20__testmultiplegenomes.RAST.CDS.3458 | -
ammonia NAD plus oxidoreductase | H2O + Ammonium + NAD+ <-> 2 H+ + NADH + hdxlamn | cytosol | 1.7.1.10, 1.7.99.1 | Lelliottia_amnigena_S20_bc20__testmultiplegenomes.RAST.CDS.7698 or Lelliottia_amnigena_S20_bc20__testmultiplegenomes.RAST.CDS.7697 or Lelliottia_amnigena_S20_bc20__testmultiplegenomes.RAST.CDS.7693 or Lelliottia_amnigena_S20_bc20__testmultiplegenomes.RAST.CDS.7695 or Lelliottia_amnigena_S20_bc20__testmultiplegenomes.RAST.CDS.7696 or Lelliottia_amnigena_S20_bc20__testmultiplegenomes.RAST.CDS.7694 or Lelliottia_amnigena_S20_bc20__testmultiplegenomes.RAST.CDS.7699 | -
NIRBD RXNc | 5 H+ + 3 NADH + Nitrite -> 2 H2O + Ammonium + 3 NAD+ | cytosol | 1.6.6.-, 1.7.1.15, 1.7.1.4 | (Lelliottia_amnigena_S20_bc20__testmultiplegenomes.RAST.CDS.2218 or Lelliottia_amnigena_S20_bc20__testmultiplegenomes.RAST.CDS.2219 or Lelliottia_amnigena_S20_bc20__testmultiplegenomes.RAST.CDS.2222 or Lelliottia_amnigena_S20_bc20__testmultiplegenomes.RAST.CDS.2220) and (Lelliottia_amnigena_S20_bc20__testmultiplegenomes.RAST.CDS.3626 or Lelliottia_amnigena_S20_bc20__testmultiplegenomes.RAST.CDS.3627) and (Lelliottia_amnigena_S20_bc20__testmultiplegenomes.RAST.CDS.2206 or Lelliottia_amnigena_S20_bc20__testmultiplegenomes.RAST.CDS.2213 or Lelliottia_amnigena_S20_bc20__testmultiplegenomes.RAST.CDS.2208 or Lelliottia_amnigena_S20_bc20__testmultiplegenomes.RAST.CDS.2214 or Lelliottia_amnigena_S20_bc20__testmultiplegenomes.RAST.CDS.2209 or Lelliottia_amnigena_S20_bc20__testmultiplegenomes.RAST.CDS.3621 or Lelliottia_amnigena_S20_bc20__testmultiplegenomes.RAST.CDS.3622 or Lelliottia_amnigena_S20_bc20__testmultiplegenomes.RAST.CDS.2212 or Lelliottia_amnigena_S20_bc20__testmultiplegenomes.RAST.CDS.2205 or Lelliottia_amnigena_S20_bc20__testmultiplegenomes.RAST.CDS.3620 or Lelliottia_amnigena_S20_bc20__testmultiplegenomes.RAST.CDS.2215 or Lelliottia_amnigena_S20_bc20__testmultiplegenomes.RAST.CDS.3625 or Lelliottia_amnigena_S20_bc20__testmultiplegenomes.RAST.CDS.2203 or Lelliottia_amnigena_S20_bc20__testmultiplegenomes.RAST.CDS.2211 or Lelliottia_amnigena_S20_bc20__testmultiplegenomes.RAST.CDS.2216 or Lelliottia_amnigena_S20_bc20__testmultiplegenomes.RAST.CDS.3624 or Lelliottia_amnigena_S20_bc20__testmultiplegenomes.RAST.CDS.3623 or Lelliottia_amnigena_S20_bc20__testmultiplegenomes.RAST.CDS.2207 or Lelliottia_amnigena_S20_bc20__testmultiplegenomes.RAST.CDS.2210) | -
Nitrite reductase NADPH | 5 H+ + 3 NADPH + Nitrite -> 2 H2O + Ammonium + 3 NADP+ | cytosol | 1.7.1.4 | (Lelliottia_amnigena_S20_bc20__testmultiplegenomes.RAST.CDS.3626 or Lelliottia_amnigena_S20_bc20__testmultiplegenomes.RAST.CDS.3627) or (Lelliottia_amnigena_S20_bc20__testmultiplegenomes.RAST.CDS.2206 or Lelliottia_amnigena_S20_bc20__testmultiplegenomes.RAST.CDS.2205 or Lelliottia_amnigena_S20_bc20__testmultiplegenomes.RAST.CDS.3620 or Lelliottia_amnigena_S20_bc20__testmultiplegenomes.RAST.CDS.3622 or Lelliottia_amnigena_S20_bc20__testmultiplegenomes.RAST.CDS.2212 or Lelliottia_amnigena_S20_bc20__testmultiplegenomes.RAST.CDS.3621 or Lelliottia_amnigena_S20_bc20__testmultiplegenomes.RAST.CDS.2209 or Lelliottia_amnigena_S20_bc20__testmultiplegenomes.RAST.CDS.2214 or Lelliottia_amnigena_S20_bc20__testmultiplegenomes.RAST.CDS.2213 or Lelliottia_amnigena_S20_bc20__testmultiplegenomes.RAST.CDS.2208 or Lelliottia_amnigena_S20_bc20__testmultiplegenomes.RAST.CDS.2203 or Lelliottia_amnigena_S20_bc20__testmultiplegenomes.RAST.CDS.3625 or Lelliottia_amnigena_S20_bc20__testmultiplegenomes.RAST.CDS.2215 or Lelliottia_amnigena_S20_bc20__testmultiplegenomes.RAST.CDS.2210 or Lelliottia_amnigena_S20_bc20__testmultiplegenomes.RAST.CDS.2207 or Lelliottia_amnigena_S20_bc20__testmultiplegenomes.RAST.CDS.3623 or Lelliottia_amnigena_S20_bc20__testmultiplegenomes.RAST.CDS.3624 or Lelliottia_amnigena_S20_bc20__testmultiplegenomes.RAST.CDS.2216 or Lelliottia_amnigena_S20_bc20__testmultiplegenomes.RAST.CDS.2211) | -
nitrous oxide NAD plus oxidoreductase | H+ + NADH + 2 Nitric oxide -> H2O + NAD+ + Nitrous oxide | cytosol | 1.7.1.14 | Lelliottia_amnigena_S20_bc20__testmultiplegenomes.RAST.CDS.2518 or Lelliottia_amnigena_S20_bc20__testmultiplegenomes.RAST.CDS.2520 or Lelliottia_amnigena_S20_bc20__testmultiplegenomes.RAST.CDS.2519 | -
carbamate hydro lyase | 2 H+ + cbmt -> CO2 + Ammonium | cytosol | 3.5.1.110, 4.2.1.104 | unknown gene | -

Genes: Lelliottia_amnigena_S20_bc20__testmultiplegenomes.RAST.CDS.5072, Lelliottia_amnigena_S20_bc20__testmultiplegenomes.RAST.CDS.6852, Lelliottia_amnigena_S20_bc20__testmultiplegenomes.RAST.CDS.5071, Lelliottia_amnigena_S20_bc20__testmultiplegenomes.RAST.CDS.3458, Lelliottia_amnigena_S20_bc20__testmultiplegenomes.RAST.CDS.7698, Lelliottia_amnigena_S20_bc20__testmultiplegenomes.RAST.CDS.7697, Lelliottia_amnigena_S20_bc20__testmultiplegenomes.RAST.CDS.7693, Lelliottia_amnigena_S20_bc20__testmultiplegenomes.RAST.CDS.7695, Lelliottia_amnigena_S20_bc20__testmultiplegenomes.RAST.CDS.7696, Lelliottia_amnigena_S20_bc20__testmultiplegenomes.RAST.CDS.7694, Lelliottia_amnigena_S20_bc20__testmultiplegenomes.RAST.CDS.7699, Lelliottia_amnigena_S20_bc20__testmultiplegenomes.RAST.CDS.2218, Lelliottia_amnigena_S20_bc20__testmultiplegenomes.RAST.CDS.2219, Lelliottia_amnigena_S20_bc20__testmultiplegenomes.RAST.CDS.2222, Lelliottia_amnigena_S20_bc20__testmultiplegenomes.RAST.CDS.2220, Lelliottia_amnigena_S20_bc20__testmultiplegenomes.RAST.CDS.3626, Lelliottia_amnigena_S20_bc20__testmultiplegenomes.RAST.CDS.3627, Lelliottia_amnigena_S20_bc20__testmultiplegenomes.RAST.CDS.2206, Lelliottia_amnigena_S20_bc20__testmultiplegenomes.RAST.CDS.2213, Lelliottia_amnigena_S20_bc20__testmultiplegenomes.RAST.CDS.2208, Lelliottia_amnigena_S20_bc20__testmultiplegenomes.RAST.CDS.2214, Lelliottia_amnigena_S20_bc20__testmultiplegenomes.RAST.CDS.2209, Lelliottia_amnigena_S20_bc20__testmultiplegenomes.RAST.CDS.3621, Lelliottia_amnigena_S20_bc20__testmultiplegenomes.RAST.CDS.3622, Lelliottia_amnigena_S20_bc20__testmultiplegenomes.RAST.CDS.2212, Lelliottia_amnigena_S20_bc20__testmultiplegenomes.RAST.CDS.2205, Lelliottia_amnigena_S20_bc20__testmultiplegenomes.RAST.CDS.3620, Lelliottia_amnigena_S20_bc20__testmultiplegenomes.RAST.CDS.2215, Lelliottia_amnigena_S20_bc20__testmultiplegenomes.RAST.CDS.3625, Lelliottia_amnigena_S20_bc20__testmultiplegenomes.RAST.CDS.2203, Lelliottia_amnigena_S20_bc20__testmultiplegenomes.RAST.CDS.2211, Lelliottia_amnigena_S20_bc20__testmultiplegenomes.RAST.CDS.2216, Lelliottia_amnigena_S20_bc20__testmultiplegenomes.RAST.CDS.3624, Lelliottia_amnigena_S20_bc20__testmultiplegenomes.RAST.CDS.3623, Lelliottia_amnigena_S20_bc20__testmultiplegenomes.RAST.CDS.2207, Lelliottia_amnigena_S20_bc20__testmultiplegenomes.RAST.CDS.2210, Lelliottia_amnigena_S20_bc20__testmultiplegenomes.RAST.CDS.2518, Lelliottia_amnigena_S20_bc20__testmultiplegenomes.RAST.CDS.2520, Lelliottia_amnigena_S20_bc20__testmultiplegenomes.RAST.CDS.2519